Fatty acid activation in Acinetobacter marinus ANC 3699
Subsystem of EMBL GEMs Acinetobacter marinus ANC 3699, a genome-scale metabolic model of Acinetobacter marinus ANC 3699. It holds 3 reactions and 1 gene.
The model file names no subsystems; reactions are grouped by the subsystem or pathway that their identifiers have in BiGG, VMH, KEGG or MetaCyc, so a group may be only a fragment of its pathway.

1. Fatty acid  CoA ligase  hexadecanoate (FACOAL160), EC 6.2.1.3
   ATP + CoA + Hexadecanoate (n-C16:0) => AMP + Palmitoyl-CoA (n-C16:0CoA) + Diphosphate  (cytosol)
   Genes: WP_092617614.1

2. Fatty acid  CoA ligase  hexadecenoate (FACOAL161)
   ATP + CoA + Hexadecenoate (n-C16:1) => AMP + Hexadecenoyl-CoA (n-C16:1CoA) + Diphosphate  (cytosol)
   Genes: WP_092617614.1

3. Fatty acid  CoA ligase  octadecenoate (FACOAL181)
   ATP + CoA + Octadecenoate (n-C18:1) => AMP + Octadecenoyl-CoA (n-C18:1CoA) + Diphosphate  (cytosol)
   Genes: WP_092617614.1